UDP-alpha-D-glucuronate biosynthesis in Pluralibacter gergoviae

Class: Nucleotide-sugar biosynthesis. Proteins placed by automatic annotation (unreviewed entries).

Sub-pathway: UDP-alpha-D-glucuronate from UDP-alpha-D-glucose
Step 1 of 1: UDP-glucose 6-dehydrogenase (EC 1.1.1.22). Genes: ABW06_02725 (A0A0J5LC80)
  UDP-alpha-D-glucose + 2 NAD(+) + H2O = UDP-alpha-D-glucuronate + 2 NADH + 3 H(+) [RHEA:23596]
